A KEGG organism pathway
Organism: Flavobacterium soyae (Prokaryotes > Bacteria > Bacteroidota > Flavobacterium)
The steps and any description are KEGG's general ones. This genome's genes are matched to them by orthology.

Reaction sequence 1:
1. Chorismate => Anthranilate. Chorismate + Ammonia <=> Anthranilate + Pyruvate + H2O (R00985, EC 4.1.3.27). Catalysed by anthranilate synthase component I: AABD74_21305; anthranilate synthase component II: AABD74_21315. Alternatively: Chorismate + L-Glutamine <=> Anthranilate + Pyruvate + L-Glutamate (R00986, EC 4.1.3.27). Catalysed by anthranilate synthase component I: AABD74_21305; anthranilate synthase component II: AABD74_21315.
2. Anthranilate <=> N-(5-Phospho-D-ribosyl)anthranilate. N-(5-Phospho-D-ribosyl)anthranilate + Diphosphate <=> Anthranilate + 5-Phospho-alpha-D-ribose 1-diphosphate (R01073, EC 2.4.2.18). Catalysed by anthranilate phosphoribosyltransferase: trpD (AABD74_21320).
3. N-(5-Phospho-D-ribosyl)anthranilate <=> 1-(2-Carboxyphenylamino)-1-deoxy-D-ribulose 5-phosphate (R03509, EC 5.3.1.24). Catalysed by phosphoribosylanthranilate isomerase: AABD74_21330.
4. 1-(2-Carboxyphenylamino)-1-deoxy-D-ribulose 5-phosphate <=> Indoleglycerol phosphate. 1-(2-Carboxyphenylamino)-1-deoxy-D-ribulose 5-phosphate <=> Indoleglycerol phosphate + CO2 + H2O (R03508, EC 4.1.1.48). Catalysed by indole-3-glycerol phosphate synthase: trpC (AABD74_21325).
5. Indoleglycerol phosphate <=> L-Tryptophan. L-Serine + Indoleglycerol phosphate <=> L-Tryptophan + D-Glyceraldehyde 3-phosphate + H2O (R02722, EC 4.2.1.20). Catalysed by tryptophan synthase alpha chain: trpA (AABD74_21350); tryptophan synthase beta chain: trpB (AABD74_21335).

Reaction sequence 2 (genes listed for only part of it):
1. Phosphoenolpyruvate + D-Erythrose 4-phosphate => 2-Dehydro-3-deoxy-D-arabino-heptonate 7-phosphate. Reaction R01826. No gene is listed for this step.
2. 2-Dehydro-3-deoxy-D-arabino-heptonate 7-phosphate => 3-Dehydroquinate. 2-Dehydro-3-deoxy-D-arabino-heptonate 7-phosphate <=> 3-Dehydroquinate + Orthophosphate (R03083, EC 4.2.3.4). Catalysed by 3-dehydroquinate synthase: aroB (AABD74_16465).
3. 3-Dehydroquinate <=> 3-Dehydroshikimate. 3-Dehydroquinate <=> 3-Dehydroshikimate + H2O (R03084, EC 4.2.1.10). Catalysed by 3-dehydroquinate dehydratase II: aroQ (AABD74_00710).
4. 3-Dehydroshikimate <=> Shikimate. Reaction R02413. No gene is listed for this step.
5. Shikimate => Shikimate 3-phosphate. ATP + Shikimate <=> ADP + Shikimate 3-phosphate (R02412, EC 2.7.1.71). Catalysed by shikimate kinase: AABD74_00270.
6. Shikimate 3-phosphate <=> 5-O-(1-Carboxyvinyl)-3-phosphoshikimate. Phosphoenolpyruvate + Shikimate 3-phosphate <=> Orthophosphate + 5-O-(1-Carboxyvinyl)-3-phosphoshikimate (R03460, EC 2.5.1.19). Catalysed by 3-phosphoshikimate 1-carboxyvinyltransferase: AABD74_02560.
7. 5-O-(1-Carboxyvinyl)-3-phosphoshikimate => Chorismate. 5-O-(1-Carboxyvinyl)-3-phosphoshikimate <=> Chorismate + Orthophosphate (R01714, EC 4.2.3.5). Catalysed by chorismate synthase: aroC (AABD74_19490).

Reaction sequence 3:
1. Chorismate <=> Prephenate (R01715, EC 5.4.99.5). Catalysed by chorismate mutase: AABD74_02595.
2. Prephenate => Phenylpyruvate. Prephenate <=> Phenylpyruvate + H2O + CO2 (R01373, EC 4.2.1.51). Catalysed by prephenate dehydratase: AABD74_02610.
3. Phenylpyruvate <=> L-Phenylalanine. L-Phenylalanine + 2-Oxoglutarate <=> Phenylpyruvate + L-Glutamate (R00694, EC 2.6.1.1, 2.6.1.9). Catalysed by aspartate aminotransferase: AABD74_08560, AABD74_11645; histidinol-phosphate aminotransferase: hisC (AABD74_16065).

Reaction sequence 4:
1. Chorismate <=> Prephenate. Reaction R01715 (AABD74_02595), as in step 1 of reaction sequence 3.
2. Prephenate <=> 3-(4-Hydroxyphenyl)pyruvate. Prephenate + NAD+ <=> 3-(4-Hydroxyphenyl)pyruvate + CO2 + NADH + H+ (R01728, EC 1.3.1.12). Catalysed by prephenate dehydrogenase: AABD74_02600.
3. 3-(4-Hydroxyphenyl)pyruvate <=> L-Tyrosine. L-Tyrosine + 2-Oxoglutarate <=> 3-(4-Hydroxyphenyl)pyruvate + L-Glutamate (R00734, EC 2.6.1.1, 2.6.1.9). Catalysed by aspartate aminotransferase: AABD74_08560, AABD74_11645; histidinol-phosphate aminotransferase: hisC.

Further reactions:
L-Arogenate => L-Phenylalanine. L-Arogenate <=> L-Phenylalanine + H2O + CO2 (R00691, EC 4.2.1.51). Catalysed by prephenate dehydratase: AABD74_02610.
Indoleglycerol phosphate <=> Indole. Indoleglycerol phosphate <=> Indole + D-Glyceraldehyde 3-phosphate (R02340, EC 4.2.1.20). Catalysed by tryptophan synthase alpha chain: trpA; tryptophan synthase beta chain: trpB.
Indole => L-Tryptophan. L-Serine + Indole <=> L-Tryptophan + H2O (R00674, EC 4.2.1.20). Catalysed by tryptophan synthase alpha chain: trpA; tryptophan synthase beta chain: trpB.
L-Phenylalanine => L-Tyrosine. Tetrahydrobiopterin + L-Phenylalanine + Oxygen <=> Dihydrobiopterin + L-Tyrosine + H2O (R01795, EC 1.14.16.1). Catalysed by phenylalanine-4-hydroxylase: AABD74_09765.

Compounds on the reference map, across all species:
Phosphoenolpyruvate; L-Tryptophan; L-Phenylalanine; L-Tyrosine; Anthranilate; 5-Phospho-alpha-D-ribose 1-diphosphate; Phenylpyruvate; 3,4-Dihydroxybenzoate; Chorismate; Prephenate; D-Erythrose 4-phosphate; Quinate; D-Fructose 1,6-bisphosphate; L-Aspartate 4-semialdehyde; Indole; Shikimate; 3-Hydroxybenzoate; L-Arogenate; 3-Dehydroquinate; D-Fructose 1-phosphate; 3-(4-Hydroxyphenyl)pyruvate; 5-O-(1-Carboxyvinyl)-3-phosphoshikimate; 1-(2-Carboxyphenylamino)-1-deoxy-D-ribulose 5-phosphate; 3-Dehydroshikimate; Shikimate 3-phosphate; Indoleglycerol phosphate; N-(5-Phospho-D-ribosyl)anthranilate; 2-Dehydro-3-deoxy-D-arabino-heptonate 7-phosphate; 6-Deoxy-5-ketofructose 1-phosphate; 2-Amino-3,7-dideoxy-D-threo-hept-6-ulosonic acid; L-Homophenylalanine; 2-Oxo-4-phenylbutyric acid; 2-Benzylmalic acid; 3-Benzylmalic acid; (4R,5R)-4,5-Dihydroxycyclohexa-1(6),2-diene-1-carboxylate

The pathway described above: Phenylalanine, tyrosine and tryptophan biosynthesis - Flavobacterium soyae
KEGG pathway fsf00400
Class: Metabolism > Amino acid metabolism

Modules complete in this genome:
Tryptophan biosynthesis, chorismate => tryptophan (M00023)

Related pathways:
Glycolysis / Gluconeogenesis; Pentose phosphate pathway; Ubiquinone and other terpenoid-quinone biosynthesis; Tyrosine metabolism; Phenylalanine metabolism; Benzoate degradation; Tryptophan metabolism; Carbon fixation by Calvin cycle; Folate biosynthesis
